A pathway in Sus scrofa.

Interactions (the order is not curated; it follows the arrows of the diagram):
1. (MAD1L1, MAD2L1, BUB1, BUB1B, BUB3, CENPE) inhibits CDC20:APC complex
2. ESPL1:PTTG1 complex leads to PTTG1 {Ub} (catalysed by CDC20:APC complex)
3. PTTG1 {Ub} leads to Ubiquitin-mediated degradation
4. SMC1A:SMC3:RAD21:STAG1 complex leads to Separation of sister chromatids
5. ESPL1 leads to ESPL1 (catalysed by CDC20:APC complex)
6. ESPL1 modifies RAD21

Genes and proteins (14): MAD1L1, ESPL1, CDC20, SMC1A, MAD2L1, BUB1, BUB1B, BUB3, CENPE, APC, PTTG1, SMC3, RAD21, STAG1

Pathway name: Regulation of sister chromatid separation at the metaphase-anaphase transition
Sus scrofa pathway, WikiPathways WP4240
This pathway was inferred from Homo sapiens pathway WP4240.gpml (WP4240_r137090) with a 100.0% conversion rate.
Classified as: cell cycle pathway, mitotic

In prometaphase, highly condensed chromosomes establish bipolar attachments to the mitotic spindle. Unattached or mal-orientated chromosomes generate a signal to delay the onset of anaphase until all pairs of sister chromatids are properly aligned on the metaphase plate. This signal is transduced by a relay of spindle-checkpoint proteins, including MAD1, MAD2, BUB1, BUBR1, BUB3 and centrosome protein E (CENPE), which inhibits cell division cycle 20 (CDC20)-mediated activation of an E3 ubiquitin ligase, the anaphase promoting complex/cyclosome (APC/C). Following attachment and alignment of all the chromosomes at metaphase, the checkpoint signal is silenced and APC/C initiates the ubiquitin-dependent degradation of securin and activation of separase. Separase in turn cleaves a multiprotein complex termed cohesin, which creates physical links between sister chromatids to initiate anaphase.
This process may be of interest in colorectal cancer, specifically in terms of the chromosome instability phenotype, which could result from defects in pathways that ensure accurate chromosome segregation. Protein phosphorylation sites were added based on information from PhosphoSitePlus (R), www.phosphosite.org.

Adapted from Pino et al.

Proteins on this pathway have targeted assays available via the CPTAC Assay Portal.

Diagram labels: Anaphase; Chromosomes separate; Spindle checkpoint ON; Spindle checkpoint OFF
References:
- Pino MS et al. (2010) The chromosomal instability pathway in colon cancer. Gastroenterology. PMID 20420946